Translation factors in Lentilitoribacter Alg239-R112

Genome GCF_900537175.1 (Alphaproteobacteria); 11 of 21 orthologous groups present.

- TufA, Translation elongation factor EF-Tu, a GTPase (COG0050): G3W54_RS06195 (WP_162652232.1, 391 aa)
- Pth, Peptidyl-tRNA hydrolase (COG0193; EC 3.1.1.29): G3W54_RS08780 (WP_162652693.1, 238 aa)
  an N-acyl-L-alpha-aminoacyl-tRNA + H2O = an N-acyl-L-amino acid + a tRNA + H(+)
- PrfA, Protein chain release factor RF1 (COG0216): G3W54_RS18690 (WP_162654804.1, 360 aa)
- Efp, Translation elongation factor P (EF-P)/translation initiation factor 5A (eIF-5A) (COG0231): G3W54_RS10895 (WP_162653076.1, 188 aa)
- Tsf, Translation elongation factor EF-Ts (COG0264): G3W54_RS13765 (WP_162653817.1, 306 aa)
- InfC, Translation initiation factor IF-3 (COG0290): G3W54_RS16080 (WP_244627967.1, 178 aa)
- InfA, Translation initiation factor IF-1 (COG0361): G3W54_RS06030 (WP_162652205.1, 72 aa)
- FusA, Translation elongation factor EF-G, a GTPase (COG0480): G3W54_RS06200 (WP_162652233.1, 698 aa)
- InfB, Translation initiation factor IF-2, a GTPase (COG0532): G3W54_RS16435 (WP_162654347.1, 858 aa)
- PrfB, Protein chain release factor PrfB (COG1186): G3W54_RS13340 (WP_162653725.1, 375 aa), G3W54_RS17455 (WP_162654583.1, 144 aa)
- PrfC, Peptide chain release factor RF-3 (COG4108): G3W54_RS16285 (WP_162654320.1, 526 aa)
Not found in this genome: SUI1 (COG0023), SUI2 (COG1093), GCD2 (COG1184), eRF1 (COG1503), GCD7 (COG1601), TIF6 (COG1976), EFB1 (COG2092), SelB (COG3276), TEF1 (COG5256), GCD11 (COG5257)
